A KEGG organism pathway
Organism: Sphingomonas radiodurans (Prokaryotes > Bacteria > Alphaproteobacteria > Sphingomonas)
Genes are placed on KEGG's reference pathway by orthology. The organism may not use every step.

[Reaction sequence 1 (genes listed for only part of it)]
(1) D-Glyceraldehyde 3-phosphate + Pyruvate <=> 1-Deoxy-D-xylulose 5-phosphate. Pyruvate + D-Glyceraldehyde 3-phosphate <=> 1-Deoxy-D-xylulose 5-phosphate + CO2 (R05636, EC 2.2.1.7). Catalysed by 1-deoxy-D-xylulose-5-phosphate synthase: dxs (LLW23_02455).
(2) 1-Deoxy-D-xylulose 5-phosphate => 2-C-Methyl-D-erythritol 4-phosphate. 2-C-Methyl-D-erythritol 4-phosphate + NADP+ <=> 1-Deoxy-D-xylulose 5-phosphate + NADPH + H+ (R05688, EC 1.1.1.267). Catalysed by 1-deoxy-D-xylulose-5-phosphate reductoisomerase: LLW23_00200.
(3) 2-C-Methyl-D-erythritol 4-phosphate => 4-(Cytidine 5'-diphospho)-2-C-methyl-D-erythritol. 2-C-Methyl-D-erythritol 4-phosphate + CTP <=> 4-(Cytidine 5'-diphospho)-2-C-methyl-D-erythritol + Diphosphate (R05633, EC 2.7.7.60). Catalysed by 2-C-methyl-D-erythritol 4-phosphate cytidylyltransferase / 2-C-methyl-D-erythritol 2,4-cyclodiphosphate synthase: LLW23_00065.
(4) 4-(Cytidine 5'-diphospho)-2-C-methyl-D-erythritol => 2-Phospho-4-(cytidine 5'-diphospho)-2-C-methyl-D-erythritol. 4-(Cytidine 5'-diphospho)-2-C-methyl-D-erythritol + ATP <=> 2-Phospho-4-(cytidine 5'-diphospho)-2-C-methyl-D-erythritol + ADP (R05634, EC 2.7.1.148). Catalysed by 4-diphosphocytidyl-2-C-methyl-D-erythritol kinase: LLW23_13965.
(5) 2-Phospho-4-(cytidine 5'-diphospho)-2-C-methyl-D-erythritol => 2-C-Methyl-D-erythritol 2,4-cyclodiphosphate. 2-Phospho-4-(cytidine 5'-diphospho)-2-C-methyl-D-erythritol <=> 2-C-Methyl-D-erythritol 2,4-cyclodiphosphate + CMP (R05637, EC 4.6.1.12). Catalysed by 2-C-methyl-D-erythritol 4-phosphate cytidylyltransferase / 2-C-methyl-D-erythritol 2,4-cyclodiphosphate synthase: LLW23_00065.
(6) 2-C-Methyl-D-erythritol 2,4-cyclodiphosphate => 1-Hydroxy-2-methyl-2-butenyl 4-diphosphate. 2-C-Methyl-D-erythritol 2,4-cyclodiphosphate + 2 Reduced ferredoxin <=> 1-Hydroxy-2-methyl-2-butenyl 4-diphosphate + H2O + 2 Oxidized ferredoxin (R08689, EC 1.17.7.1). Catalysed by (E)-4-hydroxy-3-methylbut-2-enyl-diphosphate synthase: ispG (LLW23_12485). Alternatively: 1-Hydroxy-2-methyl-2-butenyl 4-diphosphate + H2O + Oxidized flavodoxin <=> 2-C-Methyl-D-erythritol 2,4-cyclodiphosphate + Reduced flavodoxin (R10859, EC 1.17.7.3). Catalysed by (E)-4-hydroxy-3-methylbut-2-enyl-diphosphate synthase: ispG.
(7) 1-Hydroxy-2-methyl-2-butenyl 4-diphosphate => Isopentenyl diphosphate. 1-Hydroxy-2-methyl-2-butenyl 4-diphosphate + 2 Reduced ferredoxin + 2 H+ <=> Isopentenyl diphosphate + 2 Oxidized ferredoxin + H2O (R05884, EC 1.17.7.4). Catalysed by 4-hydroxy-3-methylbut-2-en-1-yl diphosphate reductase: ispH (LLW23_01170).
(8) Isopentenyl diphosphate <=> Dimethylallyl diphosphate. Reaction R01123. No gene is listed for this step.

[Reaction sequence 2 (genes listed for only part of it)]
(1) Dimethylallyl diphosphate + Isopentenyl diphosphate => Geranyl diphosphate. Dimethylallyl diphosphate + Isopentenyl diphosphate <=> Diphosphate + Geranyl diphosphate (R01658, EC 2.5.1.1). Catalysed by farnesyl diphosphate synthase: LLW23_13260.
(2) Geranyl diphosphate + Isopentenyl diphosphate => trans,trans-Farnesyl diphosphate. Geranyl diphosphate + Isopentenyl diphosphate <=> Diphosphate + trans,trans-Farnesyl diphosphate (R02003, EC 2.5.1.10). Catalysed by farnesyl diphosphate synthase: LLW23_13260.
(3) trans,trans-Farnesyl diphosphate + Isopentenyl diphosphate => Geranylgeranyl diphosphate. Reaction R02061. No gene is listed for this step.

[Further reactions]
  Acetyl-CoA <=> Acetoacetyl-CoA. 2 Acetyl-CoA <=> CoA + Acetoacetyl-CoA (R00238, EC 2.3.1.9). Catalysed by acetyl-CoA C-acetyltransferase: LLW23_02010, LLW23_06510, LLW23_10305, LLW23_12460, LLW23_14210, LLW23_16865.
  1-Hydroxy-2-methyl-2-butenyl 4-diphosphate => Dimethylallyl diphosphate. Dimethylallyl diphosphate + 2 Oxidized ferredoxin + H2O <=> 1-Hydroxy-2-methyl-2-butenyl 4-diphosphate + 2 Reduced ferredoxin + 2 H+ (R08210, EC 1.17.7.4). Catalysed by 4-hydroxy-3-methylbut-2-en-1-yl diphosphate reductase: ispH.
  trans,trans-Farnesyl diphosphate => di-trans,poly-cis-Undecaprenyl diphosphate. trans,trans-Farnesyl diphosphate + 8 Isopentenyl diphosphate <=> di-trans,poly-cis-Undecaprenyl diphosphate + 8 Diphosphate (R06447, EC 2.5.1.31). Catalysed by undecaprenyl diphosphate synthase: uppS (LLW23_00210).
  trans,trans-Farnesyl diphosphate => all-trans-Octaprenyl diphosphate. trans,trans-Farnesyl diphosphate + 5 Isopentenyl diphosphate <=> all-trans-Octaprenyl diphosphate + 5 Diphosphate (R09248, EC 2.5.1.90). Catalysed by octaprenyl-diphosphate synthase: LLW23_15385.
  Geranylgeranyl diphosphate => Phytyl diphosphate. Geranylgeranyl diphosphate + 3 H+ + 3 NADPH <=> Phytyl diphosphate + 3 NADP+ (R02063, EC 1.3.1.83). Catalysed by geranylgeranyl diphosphate/geranylgeranyl-bacteriochlorophyllide a reductase: LLW23_12285.

The pathway described above: Terpenoid backbone biosynthesis - Sphingomonas radiodurans
KEGG pathway srad00900
Class: Metabolism > Metabolism of terpenoids and polyketides
